A KEGG organism pathway
Organism: Hydrogenovibrio thermophilus (Prokaryotes > Bacteria > other Gammaproteobacteria > Hydrogenovibrio)
Derived from the reference map by orthology, which does not show that the pathway is active here.

Genes:
htpG (EPV75_08610): molecular chaperone HtpG [K04079]
EPV75_02400: tRNA-Met [K14230]
EPV75_04740: tRNA-Met [K14230]
EPV75_09950: tRNA-Met [K14230]
dnaK (EPV75_04880): molecular chaperone DnaK [K04043]
groL (EPV75_02225): chaperonin GroEL [K04077; EC 5.6.1.7]

This pathway is Integrated stress response (ISR) signaling pathway - Hydrogenovibrio thermophilus.
KEGG pathway htr04156
Class: Cellular Processes > Cell growth and death
